Mitochondrial pyruvate metabolism

Organism: Corymbia citriodora
Source: Plant Reactome R-CCI-1119351; GO: pyruvate catabolic process (GO:0042867)

Inferred computationally, by protein orthology, from the curated rice pathway; names of forms and residue numbers follow that pathway's proteins.

Parent pathway: Generation of precursor metabolites and energy

Steps:

1. pyruvate + CoA-SH + NAD+ => acetyl-CoA + CO2 + NADH + H+
Equation: PYR + CoA-SH + NAD+ => Ac-CoA + CO2 + NADH + H+
Takes place in: mitochondrial matrix
Catalyst: PDH complex, obsolete pyruvate dehydrogenase activity
Where:
  PYR = pyruvate
  CoA-SH = coenzyme A(4-)
  Ac-CoA = acetyl-CoA(4-)
  PDH complex = complex of 12 LPD E3:FAD complex, 20 PDH E1 heterotetramer, 20 PDH E2 trimer
  LPD E3:FAD complex = complex of FAD, LPDE3-1 (LOC_OS01G22520.1) (gene-BT93_H2835)
  PDH E1 heterotetramer = complex of 2 Ghost homologue of PDHE1A, 2 Ghost homologue of PDHE1B, 2 FAD
  PDH E2 trimer = complex of 3 Ghost homologue of PDHE2
Leads on, in another pathway, to: oxaloacetate + acetyl-CoA + H2O => citrate + CoA-SH (in TCA cycle (plant))

Genes (1): gene-BT93_H2835